Glyoxylate cycle in Oceanospirillum sediminis

Class: Carbohydrate metabolism. Proteins placed by automatic annotation (unreviewed entries).

Sub-pathway: (S)-malate from isocitrate
Step 2 of 2: malate synthase (EC 2.3.3.9). Genes: glcB (H4O21_11475, A0A839IRW6)
  glyoxylate + acetyl-CoA + H2O = (S)-malate + CoA + H(+) [RHEA:18181]
